Central Metabolism in Fibrella aestuarina BUZ 2
Subsystem of EMBL GEMs Fibrella aestuarina BUZ 2, a genome-scale metabolic model of Fibrella aestuarina BUZ 2. It holds 3 reactions and 8 genes.
The model file names no subsystems; reactions are grouped by the subsystem or pathway that their identifiers have in BiGG, VMH, KEGG or MetaCyc, so a group may be only a fragment of its pathway.

1. Fumarate reductase / succinate dehydrogenase (irreversible) (periplasmic, membrane potential dissipating)
   Menaquinone 8 [cytosol] + Succinate [cytosol] + 2 H+ [periplasm] → Fumarate [cytosol] + 2 H+ [cytosol] + Menaquinol 8 [cytosol]
   Genes: WP_015329683.1 and WP_015329684.1 and WP_041257427.1

2. Glycerol-3-phosphate dehydrogenase (FAD), EC 1.1.99.5
   FAD + Glycerol 3-phosphate → Dihydroxyacetone phosphate + FADH2  (cytosol)
   Genes: WP_015329759.1

3. Inositol 2-dehydrogenase, EC 1.1.1.18
   Myo-Inositol + NAD+ → H+ + NADH + 2-Inosose  (cytosol)
   Genes: WP_015330615.1 or WP_015330871.1 or WP_015331486.1 or WP_015332528.1

Genes: WP_015329683.1, WP_015329684.1, WP_041257427.1, WP_015329759.1, WP_015330615.1, WP_015330871.1, WP_015331486.1, WP_015332528.1